Organism: Durio zibethinus
Source: MapMan bin assignment (PLAZA 5.0)

Genes assigned to this bin (4):
Duzib213G0946 Duzib213G0526 Duzib187G1756 Duzib187G0656

MapMan bin: External stimuli response > temperature > cold response > cold-responsive protein kinase (CRPK)
Identifier: 26.4.3.3
Parent bin: External stimuli response > temperature > cold response
